MapMan bin: Carbohydrate metabolism > sucrose metabolism > regulation of sucrose/starch partitioning
Species: Chondrus crispus
Database: MapMan bin assignment (Mercator4 X4, Ensembl Plants 39)
Identifier: 3.1.5
Parent bin: Carbohydrate metabolism > sucrose metabolism
Child terms with annotated genes: Carbohydrate metabolism > sucrose metabolism > regulation of sucrose/starch partitioning > bifunctional 6-phosphofructo-2-kinase and fructose-2,6-bisphosphatase (1)

Carbohydrate metabolism > sucrose metabolism > regulation of sucrose/starch partitioning > bifunctional 6-phosphofructo-2-kinase and fructose-2,6-bisphosphatase (1):
CHC_T00009308001
